Aromatic Compounds Degradation, B Ketoadipate pathway in Roseovarius nanhaiticus DSM 29590
Subsystem of EMBL GEMs Roseovarius nanhaiticus DSM 29590, a genome-scale metabolic model of Roseovarius nanhaiticus DSM 29590. It holds 8 reactions and 10 genes.
The model file names no subsystems; reactions are grouped by the subsystem or pathway that their identifiers have in BiGG, VMH, KEGG or MetaCyc, so a group may be only a fragment of its pathway.

1. Benzoate 1,2-dioxygenase, EC 1.14.12.10
   H+ + Nicotinamide adenine dinucleotide - reduced + O2 + Benzoate → Nicotinamide adenine dinucleotide + Cis-1,2-Dihydroxycyclohexa-3,5-diene-1-carboxylate  (cytosol)
   Genes: (WP_076532791.1 and WP_076532793.1) or (WP_076532789.1 and WP_076532791.1 and WP_076532793.1)

2. 1,2-dihydrodihydroxybenzoate dehydrogenase, EC 1.3.1.25
   Nicotinamide adenine dinucleotide + Cis-1,2-Dihydroxycyclohexa-3,5-diene-1-carboxylate → CO2 + Nicotinamide adenine dinucleotide - reduced + Catechol  (cytosol)
   Genes: WP_076532795.1

3. Catechol 1,2-dioxygenase;, EC 1.13.11.1
   O2 + Catechol → 2 H+ + Cis,cis-Muconate  (cytosol)
   Genes: WP_076532782.1

4. Muconate cycloisomerase, EC 5.5.1.1
   H+ + Cis,cis-Muconate ⇌ Mucolactone  (cytosol)
   Genes: WP_076532788.1

5. Mucolactone isomerase, EC 5.3.3.4
   Mucolactone ⇌ 5-Oxo-4,5-dihydrofuran-2-acetate  (cytosol)

6. 3-oxoadipate enol-lactone hydrolase, EC 3.1.1.24
   H2O + 5-Oxo-4,5-dihydrofuran-2-acetate → H+ + 3-Oxoadipate  (cytosol)
   Genes: WP_076532578.1 or WP_076532785.1

7. 3-oxoadipate CoA-transferase, EC 2.8.3.6
   Succinyl-CoA + 3-Oxoadipate → 3-Oxoadipyl-CoA + Succinate  (cytosol)

8. Vanillateoxygen oxidoreductase  demethylating, EC 1.14.13.82
   H+ + Nicotinamide adenine dinucleotide - reduced + O2 + Vanillate → Formaldehyde + H2O + Nicotinamide adenine dinucleotide + 3,4-Dihydroxybenzoate  (cytosol)
   Genes: WP_076532075.1 and WP_076534443.1